CRISPR-Cas system in Halotalea alkalilenta IHB B 13600

Genome GCF_001648175.1 (Gammaproteobacteria); 12 of 46 orthologous groups present.

- Cas3, CRISPR-Cas type I system-associated endonuclease/helicase Cas3 (COG1203): A5892_RS01385 (WP_064121269.1, 742 aa)
- Cas2, CRISPR/Cas system-associated endoribonuclease Cas2 (COG1343): A5892_RS01355 (WP_064121263.1, 96 aa)
- Cas4, CRISPR/Cas system-associated exonuclease Cas4, RecB family (COG1468): A5892_RS01365 (WP_223302758.1, 206 aa)
- Cas1, CRISPR-Cas system-associated integrase Cas1 (COG1518): A5892_RS01280 (WP_064121251.1, 325 aa), A5892_RS19695 (WP_082890210.1, 346 aa)
- Cas5, CRISPR/Cas system-associated protein Cas5, RAMP superfamily (COG1688): A5892_RS01380 (WP_064121268.1, 222 aa)
- Cas7, CRISPR-Cas system type I effector complex subunit Cas7,  RAMP superfamily (COG3649): A5892_RS01370 (WP_064121266.1, 289 aa)
- Cas3f, CRISPR-Cas type I-F system-associated endonuclease/helicase Cas3f, fused to Cas2 domain (COG5932): A5892_RS01275 (WP_064121250.1, 1113 aa)
- Cas5f, CRISPR-Cas system type I-F effector complex subunit Cas5f/Csy2,  RAMP superfamily (COG5933): A5892_RS01265 (WP_064121248.1, 325 aa)
- Cas6f, CRISPR-Cas system endoribonuclease Cas6f/Csy4, RAMP superfamily (COG5935): A5892_RS01255 (WP_064121246.1, 189 aa)
- Cas7f, CRISPR-Cas system type I-F effector complex subunit Cas7f/Csy3,  RAMP superfamily (COG5936): A5892_RS01260 (WP_064121247.1, 344 aa)
- Cas8c, CRISPR-Cas system type I-C effector complex large subunit Cas8c (COG5941): A5892_RS01375 (WP_064121267.1, 599 aa)
- Cas8f, CRISPR-Cas system type I-F effector complex large subunit Cas8f (COG5943): A5892_RS01270 (WP_064121249.1, 448 aa)
Not found in this genome: Csm5 (COG1332), Cmr4 (COG1336), Csm3 (COG1337), Cas10 (COG1353), Cmr1 (COG1367), Csm2 (COG1421), Csx1 (COG1517), Csm4 (COG1567), Cas6 (COG1583), Cmr6 (COG1604), Cmr3 (COG1769), Cas7 (COG1857), Cas3 (COG2254), Cmr5 (COG3337), Csa3 (COG3415), Cas9 (COG3513), Csm6 (COG4006), Cas4 (COG4343), Cas6a (COG5551), Cas10d (COG5930), Cas12a (COG5931), Cas6e (COG5934), Cas8a4 (COG5937), Cas8b1 (COG5938), Cas8b2 (COG5939), Cas8b3 (COG5940), Cas8e (COG5942), Cas8g1 (COG5944), Csb1gr7 (COG5945), Csb5gr5 (COG5946), Csc1gr5 (COG5947), Csc2gr7 (COG5948), Cse2gr11 (COG5949), Csx10gr5 (COG5950)
